Organism: Glycine max
Source: MapMan bin assignment (PLAZA 5.0)

Genes assigned to this bin (5):
- LOC100794975 (splicing factor U2af small subunit B)
- LOC100799606 (splicing factor U2af small subunit B)
- LOC100811622 (splicing factor U2af small subunit B)
- LOC100783847 (splicing factor U2af small subunit B)
- LOC100792507 (splicing factor U2af small subunit A)

MapMan bin: RNA processing > pre-mRNA splicing > U2-type-intron-specific major spliceosome > U2 small nuclear ribonucleoprotein particle (snRNP) > U2AF pre-RNA splicing auxiliary factor heterodimer > small subunit U2AF1/U2AF35
Identifier: 16.2.1.2.11.1
Parent bin: RNA processing > pre-mRNA splicing > U2-type-intron-specific major spliceosome > U2 small nuclear ribonucleoprotein particle (snRNP) > U2AF pre-RNA splicing auxiliary factor heterodimer
